# Chromatin organisation > nucleosome remodeling > ISWI chromatin remodeling complexes > ISWI-CRA complex > component FHA

Organism: Sorghum bicolor
Source: MapMan bin assignment (PLAZA 5.0)

Genes assigned to this bin (4):
- LOC110437119 (FHA domain-containing protein FHA2)
- LOC8064416 (FHA domain-containing protein FHA2)
- LOC8068345 (FHA domain-containing protein FHA2)
- LOC8075064 (uncharacterized LOC8075064)

Identifier: 12.4.2.3.3
Parent bin: Chromatin organisation > nucleosome remodeling > ISWI chromatin remodeling complexes > ISWI-CRA complex
